XMP biosynthesis via de novo pathway in Leiothrix lutea

Class: Purine metabolism. Proteins placed by automatic annotation (unreviewed entries).

Sub-pathway: XMP from IMP
Step 1 of 1: IMP dehydrogenase (EC 1.1.1.205). Genes: Impdh2 (LEILUT_R10078, A0A7L1ZE08)
  IMP + NAD(+) + H2O = XMP + NADH + H(+) [RHEA:11708]
